# Naphthalene degradation - Dickeya aquatica
KEGG pathway daq00626
Organism: Dickeya aquatica (Prokaryotes > Bacteria > Enterobacteria > Dickeya)
The steps and any description are KEGG's general ones. This genome's genes are matched to them by orthology.
Class: Metabolism > Xenobiotics biodegradation and metabolism

Reactions
  1-Hydroxymethylnaphthalene => 1-Naphthaldehyde. 1-Hydroxymethylnaphthalene + NAD+ <=> 1-Naphthaldehyde + NADH + H+ (R06917, EC 1.1.1.1). Catalysed by S-(hydroxymethyl)glutathione dehydrogenase / alcohol dehydrogenase: adhC (DAQ1742_02012); acetaldehyde dehydrogenase / alcohol dehydrogenase: adhE (DAQ1742_02254); alcohol dehydrogenase: yiaY (DAQ1742_02520).
  (2-Naphthyl)methanol => 2-Naphthaldehyde. (2-Naphthyl)methanol + NAD+ <=> 2-Naphthaldehyde + NADH + H+ (R06927, EC 1.1.1.1). Catalysed by S-(hydroxymethyl)glutathione dehydrogenase / alcohol dehydrogenase: adhC; acetaldehyde dehydrogenase / alcohol dehydrogenase: adhE; alcohol dehydrogenase: yiaY.

Compounds on the reference map, across all species
Catechol; Succinyl-CoA; 2,5-Dihydroxybenzoate; Salicylate; Naphthalene; (2-Naphthyl)methanol; 2,3-Dihydroxytoluene; Naphthalene-1,2-diol; 1-Hydroxy-2-naphthoate; cis-1,2-Dihydronaphthalene-1,2-diol; Salicylaldehyde; trans-o-Hydroxybenzylidenepyruvate; 2-Hydroxychromene-2-carboxylate; 4-Methylcatechol; 1-Methylnaphthalene; cis-1,2-Dihydroxy-1,2-dihydro-8-methylnaphthalene; 1,2-Dihydroxy-8-methylnaphthalene; 2-Hydroxy-8-methylchromene-2-carboxylate; 2-Hydroxy-3-methylbenzalpyruvate; 3-Methylsalicylaldehyde; 3-Methylsalicylate; 1-Hydroxymethylnaphthalene; 1-Naphthaldehyde; 1-Naphthoic acid; cis-1,2-Dihydroxy-1,2-dihydro-8-carboxynaphthalene; 1,2-Dihydroxy-8-carboxynaphthalene; 2-Carboxy-2-hydroxy-8-carboxychromene; 2-Hydroxy-3-carboxybenzalpyruvate; 3-Formylsalicylic acid; 2-Hydroxyisophthalic acid; 2-Methylnaphthalene; 2-Naphthaldehyde; 4-Formylsalicylic acid; 2-Naphthoic acid; cis-1,2-Dihydroxy-1,2-dihydro-7-methylnaphthalene; 4-Methylsalicylate; cis-1,2-Dihydroxy-1,2-dihydro-7-hydroxymethylnaphthalene; 1,2-Dihydroxy-7-hydroxymethylnaphthalene; 2-Hydroxy-7-hydroxymethylchromene-2-carboxylate; 2-Hydroxy-4-hydroxymethylbenzalpyruvate; 4-Hydroxymethylsalicylaldehyde; 4-Hydroxymethylsalicylate; 4-Hydroxymethylcatechol; 5,6,7,8-Tetrahydro-2-naphthoic acid; cis-2-Carboxycyclohexyl-acetic acid; Decahydro-2-naphthoic acid; Tetralin; 2-Naphtylmethylsuccinic acid; Naphthyl-2-methyl-succinyl-CoA; Naphthyl-2-methylene-succinyl-CoA; Naphthyl-2-hydroxymethyl-succinyl CoA; Naphthyl-2-oxomethyl-succinyl-CoA; 2-Naphthoyl-CoA; 1,6-Naphthalenedisulfonic acid; 2,6-Naphthalenedisulfonic acid; 1,2-Dihydroxynaphthalene-6-sulfonate; (Z)-4-(2-Hydroxy-5-sulfonatophenyl)-2-oxo-3-butenoate; 5-Sulfosalicylate; 1-Naphthalenesulfonic acid; 2-Naphthalenesulfonic acid

Related pathways
  Tyrosine metabolism; Benzoate degradation; Xylene degradation
